Organism: Thermosulfidibacter takaii ABI70S6, genome GCF_001547735.1 (Aquificota); 8 of 9 orthologous groups of one pathway present.

- LpxA, Acyl-[acyl carrier protein]--UDP-N-acetylglucosamine O-acyltransferase (COG1043; EC 2.3.1.129): AXH83_RS04775 (WP_068549712.1, 261 aa)
- LpxC, UDP-3-O-acyl-N-acetylglucosamine deacetylase (COG0774; EC 3.5.1.108): AXH83_RS02615 (WP_068549233.1, 285 aa)
- LpxD, UDP-3-O-[3-hydroxymyristoyl] glucosamine N-acyltransferase (COG1044; EC 2.3.1.191): AXH83_RS08795 (WP_068550623.1, 335 aa)
- LpxB, Lipid A disaccharide synthetase (COG0763; EC 2.4.1.182): AXH83_RS02380 (WP_068549193.1, 354 aa)
- LpxK, Tetraacyldisaccharide-1-P 4'-kinase (Lipid A 4'-kinase) (COG1663; EC 2.7.1.130): AXH83_RS05230 (WP_158508753.1, 354 aa)
- KdsA, 3-deoxy-D-manno-octulosonic acid (KDO) 8-phosphate synthase (COG2877; EC 2.5.1.55): AXH83_RS06380 (WP_068550003.1, 275 aa)
- KdsB, CMP-2-keto-3-deoxyoctulosonic acid synthetase (COG1212; EC 2.7.7.38): AXH83_RS06390 (WP_068550005.1, 241 aa)
- KdtA, 3-deoxy-D-manno-octulosonic-acid transferase (COG1519; EC 2.4.99.12;EC 2.4.99.13): AXH83_RS07120 (WP_083498630.1, 428 aa)
Not found in this genome: LpxP (COG1560)

Pathway or system: Lipid A biosynthesis.
